# DPY19L3
Organism: Homo sapiens

Predicted complexes listed under this subunit:
1. DPY19L3, CACNG4 [hu.MAP, hu.MAP2]